L-methionine biosynthesis via salvage pathway in Fusarium pseudograminearum CS3096

Class: Amino-acid biosynthesis. Proteins placed by automatic annotation (unreviewed entries).

Sub-pathway: S-methyl-5-thio-alpha-D-ribose 1-phosphate from S-methyl-5'-thioadenosine (phosphorylase route)
Step 1 of 1: S-methyl-5'-thioadenosine phosphorylase (EC 2.4.2.28). Genes: FPSE_05674 (K3VI16)
  S-methyl-5'-thioadenosine + phosphate = 5-(methylsulfanyl)-alpha-D-ribose 1-phosphate + adenine [RHEA:11852]

Sub-pathway: L-methionine from S-methyl-5-thio-alpha-D-ribose 1-phosphate
Step 1 of 6: S-methyl-5-thioribose-1-phosphate isomerase (EC 5.3.1.23). Genes: MRI1 (FPSE_04944, K3VMM0)
  5-(methylsulfanyl)-alpha-D-ribose 1-phosphate = 5-(methylsulfanyl)-D-ribulose 1-phosphate [RHEA:19989]
Step 2 of 6: methylthioribulose 1-phosphate dehydratase (EC 4.2.1.109). Genes: MDE1 (FPSE_01360, K3VS41)
  5-(methylsulfanyl)-D-ribulose 1-phosphate = 5-methylsulfanyl-2,3-dioxopentyl phosphate + H2O [RHEA:15549]
Step 3 of 6: acireductone synthase (EC 3.1.3.77). Genes: UTR4 (FPSE_08610, K3VBW3)
  5-methylsulfanyl-2,3-dioxopentyl phosphate + H2O = 1,2-dihydroxy-5-(methylsulfanyl)pent-1-en-3-one + phosphate [RHEA:21700]
Step 5 of 6: acireductone dioxygenase (Fe(2+)-requiring) (EC 1.13.11.54); acireductone dioxygenase (Ni(2+)-requiring) (EC 1.13.11.53). Genes: ADI1 (FPSE_11928, K3V4V2)
  1,2-dihydroxy-5-(methylsulfanyl)pent-1-en-3-one + O2 = 4-methylsulfanyl-2-oxobutanoate + formate + 2 H(+) [RHEA:24504]
  1,2-dihydroxy-5-(methylsulfanyl)pent-1-en-3-one + O2 = 3-(methylsulfanyl)propanoate + CO + formate + 2 H(+) [RHEA:14161]
